Organism: Thiocapsa marina 5811. Proteins placed by automatic annotation (unreviewed entries).

Sub-pathway: cob(II)yrinate a,c-diamide from sirohydrochlorin (anaerobic route)
Step 6 of 10: cobalt-precorrin-5B (C(1))-methyltransferase (EC 2.1.1.195). Genes: cbiD (ThimaDRAFT_1799, F9UA47)
  Co-precorrin-5B + S-adenosyl-L-methionine = Co-precorrin-6A + S-adenosyl-L-homocysteine [RHEA:26285]
Step 10 of 10: cobyrinate a,c-diamide synthase (glutamine-hydrolyzing) (EC 6.3.5.11). Genes: cbiA (ThimaDRAFT_2903, F9UDA0)
  cob(II)yrinate + 2 L-glutamine + 2 ATP + 2 H2O = cob(II)yrinate a,c diamide + 2 L-glutamate + 2 ADP + 2 phosphate + 2 H(+) [RHEA:26289]

Sub-pathway: adenosylcobalamin from cob(II)yrinate a,c-diamide
Step 2 of 7: corrinoid adenosyltransferase (EC 2.5.1.17). Genes: ThimaDRAFT_4161 (F9UGV8)
  2 cob(II)yrinate a,c diamide + reduced [electron-transfer flavoprotein] + 2 ATP = 2 adenosylcob(III)yrinate a,c-diamide + 2 triphosphate + oxidized [electron-transfer flavoprotein] + 3 H(+) [RHEA:11528]
  2 cob(II)alamin + reduced [electron-transfer flavoprotein] + 2 ATP = 2 adenosylcob(III)alamin + 2 triphosphate + oxidized [electron-transfer flavoprotein] + 3 H(+) [RHEA:28671]
Step 5 of 7: adenosylcobinamide-phosphate guanylyltransferase (EC 2.7.7.62); adenosylcobinamide kinase (EC 2.7.1.156). Genes: ThimaDRAFT_4160 (F9UGV7)
  adenosylcob(III)inamide phosphate + GTP + H(+) = adenosylcob(III)inamide-GDP + diphosphate [RHEA:22712]
  adenosylcob(III)inamide + ATP = adenosylcob(III)inamide phosphate + ADP + H(+) [RHEA:15769]
  adenosylcob(III)inamide + GTP = adenosylcob(III)inamide phosphate + GDP + H(+) [RHEA:15765]
Step 7 of 7: adenosylcobinamide-GDP ribazoletransferase (EC 2.7.8.26). Genes: cobS (ThimaDRAFT_4157, F9UGV4)
  alpha-ribazole + adenosylcob(III)inamide-GDP = adenosylcob(III)alamin + GMP + H(+) [RHEA:16049]
  alpha-ribazole 5'-phosphate + adenosylcob(III)inamide-GDP = adenosylcob(III)alamin 5'-phosphate + GMP + H(+) [RHEA:23560]

Sub-pathway: precorrin-2 from uroporphyrinogen III
Step 1 of 1: uroporphyrinogen-III C-methyltransferase (EC 2.1.1.107); precorrin-2 dehydrogenase (EC 1.3.1.76); sirohydrochlorin ferrochelatase (EC 4.99.1.4). Genes: cysG (ThimaDRAFT_2005, F9UAW9)
  uroporphyrinogen III + 2 S-adenosyl-L-methionine = precorrin-2 + 2 S-adenosyl-L-homocysteine + H(+) [RHEA:32459]
  precorrin-2 + NAD(+) = sirohydrochlorin + NADH + 2 H(+) [RHEA:15613]
  siroheme + 2 H(+) = sirohydrochlorin + Fe(2+) [RHEA:24360]

Not placed at a step:
Member: threonine-phosphate decarboxylase (EC 4.1.1.81). Genes: ThimaDRAFT_3644 (F9UFE1)
  O-phospho-L-threonine + H(+) = (R)-1-aminopropan-2-yl phosphate + CO2 [RHEA:11492]
Other members. Genes: ThimaDRAFT_1797 (F9UA45), ThimaDRAFT_1798 (F9UA46), ThimaDRAFT_1800 (F9UA48), ThimaDRAFT_1802 (F9UA50), cbiM (ThimaDRAFT_1805, F9UA53), cbiN (ThimaDRAFT_1806, F9UA54), ThimaDRAFT_1809 (F9UA57), cobQ (ThimaDRAFT_3645, F9UFE2), cobD (ThimaDRAFT_3890, F9UG37)

Pathway: adenosylcobalamin biosynthesis (cofactor biosynthesis) in Thiocapsa marina 5811.
